Organism: Pseudonocardia ammonioxydans. Proteins placed by automatic annotation (unreviewed entries).

Other members. Genes: lspA (SAMN05216207_102283, A0A1I5C9N4), lspA (SAMN05216207_105914, A0A1I5H7U2)

Pathway: lipoprotein biosynthesis (signal peptide cleavage) (protein modification) in Pseudonocardia ammonioxydans.
